# Biosynthesis of unsaturated fatty acids - Nocardia gipuzkoensis
KEGG pathway ngp01040
Organism: Nocardia gipuzkoensis (Prokaryotes > Bacteria > Actinomycetota > Nocardia)
Projected from a reference pathway through KEGG orthologs, so not all of it need apply to this organism.
Only part of this genome's gene assignments is listed here.
Class: Metabolism > Lipid metabolism

Reactions:
- (6Z,9Z,12Z,15Z,18Z,21Z)-Tetracosahexaenoyl-CoA => (2E,6Z,9Z,12Z,15Z,18Z,21Z)-Tetracosaheptaenoyl-CoA. (6Z,9Z,12Z,15Z,18Z,21Z)-Tetracosahexaenoyl-CoA + Oxygen <=> (2E,6Z,9Z,12Z,15Z,18Z,21Z)-Tetracosaheptaenoyl-CoA + Hydrogen peroxide (R07934, EC 1.3.3.6). Catalysed by acyl-CoA oxidase: LTT66_36045.
- (6Z,9Z,12Z,15Z,18Z)-Tetracosapentaenoyl-CoA => (2E,6Z,9Z,12Z,15Z,18Z)-Tetracosahexaenoyl-CoA. (6Z,9Z,12Z,15Z,18Z)-Tetracosapentaenoyl-CoA + Oxygen <=> (2E,6Z,9Z,12Z,15Z,18Z)-Tetracosahexaenoyl-CoA + Hydrogen peroxide (R07950, EC 1.3.3.6). Catalysed by acyl-CoA oxidase: LTT66_36045.
- Palmitoyl-CoA => Hexadecanoic acid. Palmitoyl-CoA + H2O <=> CoA + Hexadecanoic acid (R01274, EC 3.1.2.20). Catalysed by acyl-CoA thioesterase II: LTT66_01800, LTT66_25040, LTT66_34340, LTT66_34800.
- Octadecanoyl-[acyl-carrier protein] => Oleoyl-[acyl-carrier protein]. Octadecanoyl-[acyl-carrier protein] + 2 Reduced ferredoxin + Oxygen + 2 H+ <=> Oleoyl-[acyl-carrier protein] + 2 Oxidized ferredoxin + 2 H2O (R03370, EC 1.14.19.2). Catalysed by acyl-[acyl-carrier protein] desaturase: LTT66_00330, LTT66_06475, LTT66_16210, LTT66_18685, LTT66_29225, LTT66_32415, LTT66_35420.
- Links Stearoyl-CoA and Oleoyl-CoA. Stearoyl-CoA + NADPH + H+ + Oxygen <=> Oleoyl-CoA + NADP+ + 2 H2O (R12048, EC 1.14.19.-). Catalysed by NADPH-dependent stearoyl-CoA 9-desaturase: LTT66_03560, LTT66_05080, LTT66_19880, LTT66_19885; stearoyl-CoA 9-desaturase NADPH oxidoreductase: LTT66_19890.
